LOC104823293 targets
Tarenaya hassleriana, PlantRegMap

Product: trihelix transcription factor GT-3a
Method: promoter motif matches that lie in conserved elements or pass the FunTFBS conservation filter

Targets with a functional binding site (FunTFBS) (191):
LOC104819208, LOC104813791, LOC104812529, LOC104808152, LOC104813330, LOC104808844, LOC104818059, LOC104810025, LOC104811421, LOC104812845, LOC104811169, LOC104800203, LOC104814542, LOC104814963, LOC104802251, LOC104820415, LOC104813309, LOC104806358, LOC104821033, LOC104811896, LOC104810181, LOC104801478, LOC104814475, LOC104819254, LOC104814453,
LOC104819690, LOC104825896, LOC104810067, LOC104818530, LOC104820994, LOC104802914, LOC104807771, LOC104814306, LOC104818976, LOC104806552, LOC104813667, LOC104798461, LOC104809652, LOC104816308, LOC104803680, LOC104813093, LOC104801112, LOC104813364, LOC104810631, LOC104814343, LOC104806105, LOC104827068, LOC104818233, LOC104824240, LOC104818705,
LOC104816041, LOC104808815, LOC104821305, LOC104808529, LOC104808067, LOC104816333, LOC104817235, LOC104822523, LOC104820952, LOC104825897, LOC104827254, LOC104822495, LOC104805892, LOC104824873, LOC104805260, LOC104805444, LOC104810089, LOC104822326, LOC104819101, LOC104810717, LOC104798953, LOC104800176, LOC104802423, LOC104809910, LOC104821071,
LOC104813814, LOC104819797, LOC104814838, LOC104825325, LOC104813740, LOC104812842, LOC104811863, LOC104812569, LOC104813184, LOC104821989, LOC104821625, LOC104804497, LOC104804443, LOC104804797, LOC104818914, LOC104803872, LOC104821858, LOC104813896, LOC104814486, LOC104810461, LOC104812680, LOC104824846, LOC104823200, LOC104806276, LOC104819507,
LOC104822162, LOC104799722, LOC104811038, LOC104821743, LOC104803840, LOC104826071, LOC104820955, LOC104799651, LOC104817022, LOC104803899, LOC104805282, LOC104798912, LOC104821751, LOC104801365, LOC104805387, LOC104810557, LOC104806570, LOC104806503, LOC104813987, LOC104821745, LOC104814809, LOC104810354, LOC104805513, LOC104820897, LOC104798979,
LOC104804251, LOC104823637, LOC104802508, LOC104826212, LOC104816446, LOC104807230, LOC104820612, LOC104808834, LOC104807738, LOC104802507, LOC104810784, LOC104800519, LOC104820874, LOC104814531, LOC104807522, LOC104809983, LOC104815637, LOC104806445, LOC104826717, LOC104823894, LOC104812305, LOC104804287, LOC104803583, LOC104814493, LOC104821768,
LOC104825331, LOC104812725, LOC104818661, LOC104822505, LOC104799298, LOC104820533, LOC104822999, LOC104810185, LOC104818650, LOC104799107, LOC104822101, LOC104827131, LOC104822102, LOC104813396, LOC104801974, LOC104801425, LOC104806683, LOC104818005, LOC104801433, LOC104822943, LOC104803554, LOC104820785, LOC104814737, LOC104812462, LOC104827228,
LOC104806429, LOC104818736, LOC104827685, LOC104812763, LOC104803391, LOC104810955, LOC104811601, LOC104823683, LOC104808661, LOC104810716, LOC104822062, LOC104822224, LOC104809911, LOC104819323, LOC104818679, LOC104807737

Targets with a motif in a conserved element (222):
LOC104798463 LOC104798586 LOC104799025 LOC104799212 LOC104799425 LOC104799600 LOC104799609 LOC104800009 LOC104800115 LOC104800129 LOC104800217 LOC104800218 LOC104800240 LOC104800280 LOC104800369 LOC104800379 LOC104800408 LOC104800700 LOC104800799 LOC104801385 LOC104801386 LOC104801393 LOC104801793 LOC104801946 LOC104801992
LOC104802013 LOC104802193 LOC104802394 LOC104802910 LOC104802933 LOC104802935 LOC104802973 LOC104803168 LOC104803183 LOC104803442 LOC104803801 LOC104803897 LOC104804052 LOC104804171 LOC104804353 LOC104805155 LOC104805390 LOC104805535 LOC104805680 LOC104805930 LOC104805986 LOC104805994 LOC104806367 LOC104806431 LOC104806459
LOC104806520 LOC104806670 LOC104806681 LOC104806818 LOC104806920 LOC104806921 LOC104807078 LOC104807526 LOC104807552 LOC104807571 LOC104807600 LOC104807769 LOC104807886 LOC104807917 LOC104808070 LOC104808109 LOC104808403 LOC104808498 LOC104808621 LOC104808722 LOC104808723 LOC104808873 LOC104808951 LOC104809017 LOC104809088
LOC104809201 LOC104809231 LOC104809329 LOC104809540 LOC104810209 LOC104810279 LOC104810375 LOC104810412 LOC104810527 LOC104810744 LOC104810883 LOC104810884 LOC104810889 LOC104810967 LOC104811427 LOC104811559 LOC104811738 LOC104811743 LOC104811745 LOC104811821 LOC104812019 LOC104812020 LOC104812143 LOC104812179 LOC104812299
LOC104812506 LOC104812575 LOC104812598 LOC104812768 LOC104812834 LOC104812906 LOC104812962 LOC104813071 LOC104813085 LOC104813102 LOC104813128 LOC104813138 LOC104813422 LOC104813483 LOC104813564 LOC104813568 LOC104813639 LOC104813656 LOC104813657 LOC104813728 LOC104813834 LOC104814187 LOC104814465 LOC104814466 LOC104814892
LOC104814911 LOC104814912 LOC104814933 LOC104814965 LOC104815573 LOC104815629 LOC104815900 LOC104815961 LOC104816082 LOC104816108 LOC104816256 LOC104816293 LOC104816360 LOC104816409 LOC104816418 LOC104816555 LOC104816606 LOC104816746 LOC104817216 LOC104817270 LOC104817282 LOC104817648 LOC104817652 LOC104817845 LOC104817911
LOC104817966 LOC104817981 LOC104817982 LOC104818223 LOC104818262 LOC104818622 LOC104818683 LOC104818731 LOC104818798 LOC104819019 LOC104819179 LOC104819343 LOC104819518 LOC104819519 LOC104819579 LOC104819683 LOC104819800 LOC104819847 LOC104820275 LOC104820298 LOC104820299 LOC104820476 LOC104820523 LOC104820680 LOC104821025
LOC104821059 LOC104821086 LOC104821447 LOC104821595 LOC104821790 LOC104822251 LOC104822330 LOC104822471 LOC104822570 LOC104822753 LOC104822879 LOC104823040 LOC104823066 LOC104823272 LOC104823359 LOC104823431 LOC104824175 LOC104824302 LOC104824462 LOC104824465 LOC104824877 LOC104824887 LOC104825172 LOC104825552 LOC104825622
LOC104825623 LOC104825646 LOC104825677 LOC104825809 LOC104825910 LOC104826168 LOC104826176 LOC104826180 LOC104826257 LOC104826742 LOC104826835 LOC104826888 LOC104826936 LOC104827082 LOC104827085 LOC104827252 LOC104827316 LOC104827335 LOC104827545 LOC104827695 LOC104827721 TRNAF-GAA
